Chloroalkane and chloroalkene degradation - Ignisphaera aggregans
KEGG pathway iag00625
Organism: Ignisphaera aggregans (Prokaryotes > Archaea > Thermoproteota > Ignisphaera)
Derived from the reference map by orthology, which does not show that the pathway is active here.
Class: Metabolism > Xenobiotics biodegradation and metabolism

[Reactions]
- trans-3-Chloro-2-propene-1-ol => trans-3-Chloroallyl aldehyde. trans-3-Chloro-2-propene-1-ol + NAD+ <=> trans-3-Chloroallyl aldehyde + NADH + H+ (R05233, EC 1.1.1.1). Catalysed by alcohol dehydrogenase, propanol-preferring: Igag_1026.
- cis-3-Chloro-2-propene-1-ol => cis-3-Chloroallyl aldehyde. cis-3-Chloro-2-propene-1-ol + NAD+ <=> cis-3-Chloroallyl aldehyde + NADH + H+ (R05234, EC 1.1.1.1). Catalysed by alcohol dehydrogenase, propanol-preferring: Igag_1026.
